Organism: Actinomyces howellii. Proteins placed by automatic annotation (unreviewed entries).

Member: apolipoprotein N-acyltransferase (EC 2.3.1.269). Genes: lnt (NCTC11636_00365, A0A3S4UVV7)
  N-terminal S-1,2-diacyl-sn-glyceryl-L-cysteinyl-[lipoprotein] + a glycerophospholipid = N-acyl-S-1,2-diacyl-sn-glyceryl-L-cysteinyl-[lipoprotein] + a 2-acyl-sn-glycero-3-phospholipid + H(+) [RHEA:48228]

Pathway: lipoprotein biosynthesis (N-acyl transfer) (protein modification) in Actinomyces howellii.
